Growth and developmental processes

Organism: Asparagus officinalis
Source: Plant Reactome R-AOF-9030769; GO: developmental process (GO:0032502)

Inferred computationally, by protein orthology, from the curated rice pathway; names of forms and residue numbers follow that pathway's proteins.

Contains the pathways:
- Reproductive structure development
- Vegetative structure development

Members (sub-pathways included) (119): A4U43_C01F18040, A4U43_C01F2950, A4U43_C01F31290, A4U43_C04F22250, A4U43_C04F24050, A4U43_C05F1320, A4U43_C05F18350, A4U43_C05F26870, A4U43_C05F32550, A4U43_C07F12630, A4U43_C07F14520, A4U43_C07F430, A4U43_UnF10810, LOC109820139, LOC109821070, LOC109821439, LOC109823106, LOC109823774, LOC109823798, LOC109823842, LOC109824438, LOC109824742, LOC109824812, LOC109824884, LOC109825115, LOC109825457, LOC109825499, LOC109825695, LOC109825829, LOC109825838, LOC109826168, LOC109826711, LOC109826932, LOC109827462, LOC109827770, LOC109827783, LOC109827836, LOC109827871, LOC109828016, LOC109828847, LOC109828939, LOC109829136, LOC109829489, LOC109829873, LOC109829938, LOC109830074, LOC109830243, LOC109830501, LOC109830708, LOC109831607, LOC109831757, LOC109831946, LOC109833442, LOC109833459, LOC109833707, LOC109833869, LOC109834193, LOC109834484, LOC109835638, LOC109835732, LOC109836005, LOC109836048, LOC109836289, LOC109836441, LOC109836687, LOC109837003, LOC109837135, LOC109837573, LOC109837609, LOC109837696, LOC109839626, LOC109839925, LOC109840094, LOC109840202, LOC109840325, LOC109840824, LOC109840918, LOC109840921, LOC109842820, LOC109842908, LOC109843144, LOC109843174, LOC109843390, LOC109844247, LOC109844334, LOC109844363, LOC109844549, LOC109845040, LOC109845136, LOC109845579, LOC109845895, LOC109846440, LOC109846654, LOC109846764, LOC109846814, LOC109846921, LOC109847029, LOC109848088, LOC109848104, LOC109848194, LOC109848330, LOC109848378, LOC109848464, LOC109848468, LOC109848502, LOC109848515, LOC109848547, LOC109848733, LOC109848788, LOC109848966, LOC109849105, LOC109849395, LOC109849637, LOC109849759, LOC109850068, LOC109850447, LOC109850676, LOC109850857, LOC109851296